MapMan bin: Protein biosynthesis > organelle machinery > mitochondrial ribosome > large ribosomal subunit proteome > component mtRPL24
Species: Miscanthus sinensis
Database: MapMan bin assignment (PLAZA 5.0)
Identifier: 17.7.1.1.23
Parent bin: Protein biosynthesis > organelle machinery > mitochondrial ribosome > large ribosomal subunit proteome

Genes assigned to this bin (5):
- Misin07G423100
- Misin09G015000
- Misin09G015400
- Misin10G013600
- Misin15G008400
